MapMan bin: RNA biosynthesis > transcriptional regulation > transcription factor (BZR)
Species: Malus domestica
Database: MapMan bin assignment (PLAZA 5.0)
Identifier: 15.5.37
Parent bin: RNA biosynthesis > transcriptional regulation

Genes assigned to this bin (11):
- MD00G1007700
- MD01G1059300
- MD03G1246200
- MD06G1012600
- MD07G1138200
- MD08G1035400
- MD10G1274200
- MD11G1267200
- MD15G1031900
- MD15G1267600
- MD15G1267800
